# Photosynthesis > photophosphorylation > photosystem II > PS-II complex > component PsbK

Organism: Pisum sativum
Source: MapMan bin assignment (PLAZA 5.0)

Genes assigned to this bin (1):
- Psat4g006480

Identifier: 1.1.1.2.5
Parent bin: Photosynthesis > photophosphorylation > photosystem II > PS-II complex
